Molybdopterin biosynthesis in Palleronia LCG004

Genome GCF_032931615.1 (Alphaproteobacteria); 11 of 12 orthologous groups present.

- ModA, ABC-type molybdate transport system, periplasmic component (COG0725): RVY76_RS00305 (WP_317375004.1, 257 aa)
- ModB, ABC-type molybdate transport system, permease component (COG4149): RVY76_RS00310 (WP_317375006.1, 231 aa)
- ModC, ABC-type molybdate transport system, ATPase component (COG4148): RVY76_RS00315 (WP_317375008.1, 363 aa)
- MoaA, GTP 3',8-cyclase MoaA (COG2896; EC 4.1.99.22): RVY76_RS05610 (WP_317376401.1, 334 aa)
- MoaC, Molybdenum cofactor biosynthesis enzyme MoaC (COG0315; EC 4.6.1.17): RVY76_RS08130 (WP_317373381.1, 158 aa)
- MoaE, Molybdopterin synthase catalytic subunit MoaE (COG0314; EC 2.8.1.12): RVY76_RS13635 (WP_317374716.1, 145 aa)
- MoaD, Molybdopterin synthase sulfur carrier subunit MoaD (COG1977; EC 2.8.1.12): RVY76_RS13630 (WP_317374715.1, 83 aa)
- MobA, Molybdopterin-guanine dinucleotide biosynthesis protein A (COG0746; EC 2.7.7.77): RVY76_RS10190 (WP_317376752.1, 204 aa)
- ThiF, Molybdopterin biosynthesis adenylyltransferase (COG0476; EC 2.7.7.80): RVY76_RS11375 (WP_317374137.1, 346 aa)
- MoeA, Molybdopterin Mo-transferase (COG0303; EC 2.10.1.1): RVY76_RS05895 (WP_317376453.1, 329 aa), RVY76_RS08135 (WP_317373382.1, 390 aa)
- MoaB, Molybdopterin adenylyltransferase MoaB/MogA (COG0521; EC 2.7.7.75): RVY76_RS10500 (WP_317373908.1, 178 aa)
Not found in this genome: MobB (COG1763)
